Pentose phosphate pathway in Streptosporangium subroseum CGMCC 4 2132
Subsystem of EMBL GEMs Streptosporangium subroseum CGMCC 4 2132, a genome-scale metabolic model of Streptosporangium subroseum CGMCC 4 2132. It holds 11 reactions and 15 genes.
The model file names no subsystems; reactions are grouped by the subsystem or pathway that their identifiers have in BiGG, VMH, KEGG or MetaCyc, so a group may be only a fragment of its pathway.

reaction | equation | compartment | EC | gene rule | PMID
G6PBDH: Beta-D-Glucose-6-phosphate NADP+ 1-oxoreductase | Nicotinamide adenine dinucleotide phosphate + Beta D glucose 6 phosphate -> 6-phospho-D-glucono-1,5-lactone + H+ + Nicotinamide adenine dinucleotide phosphate - reduced | cytosol | 1.1.1.49 | WP_089208194.1 | -
G6PDH2r: Glucose 6-phosphate dehydrogenase | D-Glucose 6-phosphate + Nicotinamide adenine dinucleotide phosphate <-> 6-phospho-D-glucono-1,5-lactone + H+ + Nicotinamide adenine dinucleotide phosphate - reduced | cytosol | 1.1.1.49 | WP_089208194.1 or WP_089210326.1 | -
PGL: 6-phosphogluconolactonase | 6-phospho-D-glucono-1,5-lactone + H2O -> 6-Phospho-D-gluconate + H+ | cytosol | 3.1.1.31 | WP_089206234.1 or WP_089210306.1 | -
EDD: 6-phosphogluconate dehydratase | 6-Phospho-D-gluconate -> 2-Dehydro-3-deoxy-D-gluconate 6-phosphate + H2O | cytosol | 4.2.1.12 | WP_089208193.1 | -
EDA: 2-dehydro-3-deoxy-phosphogluconate aldolase | 2-Dehydro-3-deoxy-D-gluconate 6-phosphate -> Glyceraldehyde 3-phosphate + Pyruvate | cytosol | 4.1.2.55 | WP_089208191.1 or WP_089212304.1 | -
TALA: Transaldolase | Glyceraldehyde 3-phosphate + Sedoheptulose 7-phosphate <-> D-Erythrose 4-phosphate + D-Fructose 6-phosphate | cytosol | 2.2.1.2 | WP_089210303.1 | -
TKT2: Transketolase | D-Erythrose 4-phosphate + D-Xylulose 5-phosphate <-> D-Fructose 6-phosphate + Glyceraldehyde 3-phosphate | cytosol | 2.2.1.1 | WP_089208673.1 or WP_089210302.1 | -
TKT1: Transketolase | Alpha-D-Ribose 5-phosphate + D-Xylulose 5-phosphate <-> Glyceraldehyde 3-phosphate + Sedoheptulose 7-phosphate | cytosol | 2.2.1.1 | WP_089208673.1 or WP_089210302.1 | -
GND: Phosphogluconate dehydrogenase | 6-Phospho-D-gluconate + Nicotinamide adenine dinucleotide phosphate -> CO2 + Nicotinamide adenine dinucleotide phosphate - reduced + D-Ribulose 5-phosphate | cytosol | 1.1.1.44 | WP_089205708.1 or WP_089212789.1 | -
RPE: Ribulose 5-phosphate 3-epimerase | D-Ribulose 5-phosphate <-> D-Xylulose 5-phosphate | cytosol | 5.1.3.1 | WP_089206186.1 | -
RPI: Ribose-5-phosphate isomerase | Alpha-D-Ribose 5-phosphate <-> D-Ribulose 5-phosphate | cytosol | 5.3.1.6 | WP_089209707.1 or WP_089211099.1 | -

Genes: WP_089208191.1, WP_089212304.1, WP_089208193.1, WP_089208194.1, WP_089210326.1, WP_089205708.1, WP_089212789.1, WP_089206234.1, WP_089210306.1, WP_089206186.1, WP_089209707.1, WP_089211099.1, WP_089210303.1, WP_089208673.1, WP_089210302.1